Coenzyme A biosynthesis in Pseudogemmobacter humi

Class: Cofactor biosynthesis. Proteins placed by automatic annotation (unreviewed entries).

Sub-pathway: CoA from (R)-pantothenate
Step 1 of 5: pantothenate kinase (EC 2.7.1.33). Genes: coaX (XINFAN_03062, A0A3P5XUF4)
  (R)-pantothenate + ATP = (R)-4'-phosphopantothenate + ADP + H(+) [RHEA:16373]
Step 3 of 5: phosphopantothenoylcysteine decarboxylase (EC 4.1.1.36); phosphopantothenate--cysteine ligase (CTP) (EC 6.3.2.5). Genes: coaBC (XINFAN_02375, A0A3P5X552)
  N-[(R)-4-phosphopantothenoyl]-L-cysteine + H(+) = (R)-4'-phosphopantetheine + CO2 [RHEA:16793]
  (R)-4'-phosphopantothenate + L-cysteine + CTP = N-[(R)-4-phosphopantothenoyl]-L-cysteine + CMP + diphosphate + H(+) [RHEA:19397]
Step 4 of 5: pantetheine-phosphate adenylyltransferase (EC 2.7.7.3). Genes: coaD (XINFAN_02756, A0A3P5X863)
  (R)-4'-phosphopantetheine + ATP + H(+) = 3'-dephospho-CoA + diphosphate [RHEA:19801]
Step 5 of 5: dephospho-CoA kinase (EC 2.7.1.24). Genes: coaE (XINFAN_00656, A0A3P5WRU7)
  3'-dephospho-CoA + ATP = ADP + CoA + H(+) [RHEA:18245]
